O-Antigen repeat unit biosynthesis - Apilactobacillus apisilvae
KEGG pathway aapi00542
Organism: Apilactobacillus apisilvae (Prokaryotes > Bacteria > Bacilli > Apilactobacillus)
Derived from the reference map by orthology, which does not show that the pathway is active here.
Class: Metabolism > Glycan biosynthesis and metabolism

## Genes
MOO46_00230: undecaprenyl/decaprenyl-phosphate alpha-N-acetylglucosaminyl 1-phosphate transferase [K02851; EC 2.7.8.33, 2.7.8.35]
